# Cysteine and methionine metabolism - Spiroplasma sp. NBRC 100390
KEGG pathway sprn00270
Organism: Spiroplasma sp. NBRC 100390 (Prokaryotes > Bacteria > Mycoplasmatota > Spiroplasma)
The steps and any description are KEGG's general ones. This genome's genes are matched to them by orthology.
Class: Metabolism > Amino acid metabolism

Cysteine and methionine are sulfur-containing amino acids. Cysteine is synthesized from serine through different pathways in different organism groups. In bacteria and plants, cysteine is converted from serine (via acetylserine) by transfer of hydrogen sulfide. In animals, methionine-derived homocysteine is used as sulfur source and its condensation product with serine (cystathionine) is converted to cysteine. Cysteine is metabolized to pyruvate in multiple routes. Methionine is an essential amino acid, which animals cannot synthesize. In bacteria and plants, methionine is synthesized from aspartate. S-Adenosylmethionine (SAM), synthesized from methionine and ATP, is a methyl group donor in many important transfer reactions including DNA methylation for regulation of gene expression. SAM may also be used to regenerate methionine in the methionine salvage pathway.

Methionine degradation (module M00035, partly present):
1) L-Methionine => S-Adenosyl-L-methionine. Orthophosphate + Diphosphate + S-Adenosyl-L-methionine <=> ATP + L-Methionine + H2O (R00177, EC 2.5.1.6). Catalysed by S-adenosylmethionine synthetase: metK (S100390_v1c01000).
2) S-Adenosyl-L-methionine => S-Adenosyl-L-homocysteine. S-Adenosyl-L-methionine + DNA cytosine <=> S-Adenosyl-L-homocysteine + 5-Methylcytosine in DNA (R04858, EC 2.1.1.37). Catalysed by DNA (cytosine-5)-methyltransferase 1: dcm (S100390_v1c03920), S100390_v1c07540.
3) S-Adenosyl-L-homocysteine => L-Homocysteine. Reaction R00192. No gene is listed for this step.
4) L-Serine + L-Homocysteine => L-Cystathionine. Reaction R01290. No gene is listed for this step.

Further reactions:
5'-Methylthioadenosine => 5-Methylthio-D-ribose. 5'-Methylthioadenosine + H2O <=> Adenine + 5-Methylthio-D-ribose (R01401, EC 3.2.2.9). Catalysed by adenosylhomocysteine nucleosidase: mtnN (S100390_v1c05640).
L-Cystathionine => L-Homocysteine. L-Cystathionine + H2O <=> L-Homocysteine + Ammonia + Pyruvate (R01286, EC 4.4.1.13). Catalysed by cysteine-S-conjugate beta-lyase: patB (S100390_v1c09010).
S-Adenosyl-L-homocysteine => S-Ribosyl-L-homocysteine. S-Adenosyl-L-homocysteine + H2O <=> S-Ribosyl-L-homocysteine + Adenine (R00194, EC 3.2.2.9). Catalysed by adenosylhomocysteine nucleosidase: mtnN.
L-Cysteine <=> Pyruvate. L-Cysteine + H2O <=> Hydrogen sulfide + Pyruvate + Ammonia (R00782, EC 4.4.1.13). Catalysed by cysteine-S-conjugate beta-lyase: patB.
Mercaptopyruvate => 3-Mercaptolactate. 3-Mercaptolactate + NAD+ <=> Mercaptopyruvate + NADH + H+ (R03104, EC 1.1.1.27). Catalysed by L-lactate dehydrogenase: ldh (S100390_v1c04110).
L-Cystine => Thiocysteine. L-Cystine + H2O <=> Pyruvate + Ammonia + Thiocysteine (R02408, EC 4.4.1.13). Catalysed by cysteine-S-conjugate beta-lyase: patB.
